Organism: Tenacibaculum holothuriorum. Proteins placed by automatic annotation (unreviewed entries).

Sub-pathway: glutathione from L-cysteine and L-glutamate
Step 2 of 2: glutathione synthase (EC 6.3.2.3). Genes: gshB (WH52_02155, A0A1Y2PIG6)
  gamma-L-glutamyl-L-cysteine + glycine + ATP = glutathione + ADP + phosphate + H(+) [RHEA:13557]

Pathway: glutathione biosynthesis (sulfur metabolism) in Tenacibaculum holothuriorum.
